Organism: Photobacterium proteolyticum. Proteins placed by automatic annotation (unreviewed entries).

Other members. Genes: BIT28_19895 (A0A1Q9GI36)

Pathway: chlorophyll biosynthesis (porphyrin-containing compound metabolism) in Photobacterium proteolyticum.
